Phospholipid biosynthesis in Hirschia baltica ATCC 49814

Genome GCF_000023785.1 (Alphaproteobacteria); 3 of 8 orthologous groups present.

- PlsC, 1-acyl-sn-glycerol-3-phosphate acyltransferase (COG0204; EC 2.3.1.51): HBAL_RS01145 (WP_012778090.1, 253 aa), HBAL_RS06535 (WP_015827151.1, 267 aa), HBAL_RS11625 (WP_233356681.1, 202 aa)
- CdsA, CDP-diglyceride synthetase (COG0575; EC 2.7.7.41): HBAL_RS08580 (WP_041301500.1, 315 aa)
- PgsA, Phosphatidylglycerophosphate synthase (COG0558; EC 2.7.8.5): HBAL_RS11055 (WP_015828023.1, 218 aa)
Not found in this genome: PlsB (COG2937), Cls (COG1502), Psd (COG0688), PgpA (COG1267), PgpB (COG0671)
